A KEGG organism pathway
Organism: Photorhabdus thracensis (Prokaryotes > Bacteria > Enterobacteria > Photorhabdus)
Genes are placed on KEGG's reference pathway by orthology. The organism may not use every step.

Reaction sequence 1
1) L-Aspartate => 4-Phospho-L-aspartate. ATP + L-Aspartate <=> ADP + 4-Phospho-L-aspartate (R00480, EC 2.7.2.4). Catalysed by aspartate kinase: VY86_05560; bifunctional aspartokinase / homoserine dehydrogenase 1: thrA (VY86_05365); bifunctional aspartokinase / homoserine dehydrogenase 2: metL (VY86_07130).
2) 4-Phospho-L-aspartate => L-Aspartate 4-semialdehyde. L-Aspartate 4-semialdehyde + Orthophosphate + NADP+ <=> 4-Phospho-L-aspartate + NADPH + H+ (R02291, EC 1.2.1.11). Catalysed by aspartate-semialdehyde dehydrogenase: VY86_08035.
3) L-Aspartate 4-semialdehyde <=> L-Homoserine. L-Homoserine + NAD+ <=> L-Aspartate 4-semialdehyde + NADH + H+ (R01773, EC 1.1.1.3). Catalysed by bifunctional aspartokinase / homoserine dehydrogenase 1: thrA; bifunctional aspartokinase / homoserine dehydrogenase 2: metL. Alternatively: L-Homoserine + NADP+ <=> L-Aspartate 4-semialdehyde + NADPH + H+ (R01775, EC 1.1.1.3). Catalysed by bifunctional aspartokinase / homoserine dehydrogenase 1: thrA; bifunctional aspartokinase / homoserine dehydrogenase 2: metL.
4) L-Homoserine => O-Phospho-L-homoserine. ATP + L-Homoserine <=> ADP + O-Phospho-L-homoserine (R01771, EC 2.7.1.39). Catalysed by homoserine kinase: VY86_05370.
5) O-Phospho-L-homoserine => L-Threonine. O-Phospho-L-homoserine + H2O <=> L-Threonine + Orthophosphate (R01466, EC 4.2.3.1). Catalysed by threonine synthase: VY86_05375.

Reaction sequence 2
1) 3-Phospho-D-glycerate <=> 3-Phosphonooxypyruvate. 3-Phospho-D-glycerate + NAD+ <=> 3-Phosphonooxypyruvate + NADH + H+ (R01513, EC 1.1.1.95). Catalysed by D-3-phosphoglycerate dehydrogenase / 2-oxoglutarate reductase: VY86_14535.
2) 3-Phosphonooxypyruvate <=> O-Phospho-L-serine. O-Phospho-L-serine + 2-Oxoglutarate <=> 3-Phosphonooxypyruvate + L-Glutamate (R04173, EC 2.6.1.52). Catalysed by phosphoserine aminotransferase: VY86_15775.
3) O-Phospho-L-serine => L-Serine. O-Phospho-L-serine + H2O <=> L-Serine + Orthophosphate (R00582, EC 3.1.3.3). Catalysed by phosphoserine phosphatase: serB (VY86_05305).

Reaction sequence 3
1) Glycine + Lipoylprotein <=> [Protein]-S8-aminomethyldihydrolipoyllysine + CO2 (R03425, EC 1.4.4.2). Catalysed by glycine cleavage system P protein (glycine dehydrogenase): VY86_14490.
2) [Protein]-S8-aminomethyldihydrolipoyllysine + Tetrahydrofolate <=> Dihydrolipoylprotein + 5,10-Methylenetetrahydrofolate + Ammonia (R04125, EC 2.1.2.10). Catalysed by glycine cleavage system T protein (aminomethyltransferase): gcvT (VY86_14500).
3) Dihydrolipoylprotein => Lipoylprotein. Dihydrolipoylprotein + NAD+ <=> Lipoylprotein + NADH + H+ (R03815, EC 1.8.1.4). Catalysed by dihydrolipoyl dehydrogenase: VY86_15060.
4) From the substrate of step 2: Glycine + Tetrahydrofolate => Ammonia + 5,10-Methylenetetrahydrofolate. Glycine + Tetrahydrofolate + NAD+ <=> 5,10-Methylenetetrahydrofolate + Ammonia + CO2 + NADH + H+ (R01221, EC 1.4.1.27). Catalysed by glycine cleavage system P protein (glycine dehydrogenase): VY86_14490; dihydrolipoyl dehydrogenase: VY86_15060; glycine cleavage system T protein (aminomethyltransferase): gcvT; glycine cleavage system H protein: VY86_14495.

Reaction sequence 4
1) L-Serine + L-Homocysteine => L-Cystathionine. L-Serine + L-Homocysteine <=> L-Cystathionine + H2O (R01290, EC 4.2.1.22). Catalysed by cystathionine beta-synthase: VY86_05290.
2) L-Cystathionine <=> L-Cysteine. L-Cystathionine + H2O <=> L-Cysteine + Ammonia + 2-Oxobutanoate (R01001, EC 4.4.1.1). Catalysed by cystathionine gamma-lyase: VY86_05285.

Further reactions
* L-Aspartate 4-semialdehyde => L-2,4-Diaminobutanoate. L-Glutamate + L-Aspartate 4-semialdehyde <=> 2-Oxoglutarate + L-2,4-Diaminobutanoate (R06977, EC 2.6.1.76). Catalysed by diaminobutyrate-2-oxoglutarate transaminase: VY86_04640.
* Glycine <=> L-Serine. 5,10-Methylenetetrahydrofolate + Glycine + H2O <=> Tetrahydrofolate + L-Serine (R00945, EC 2.1.2.1). Catalysed by glycine hydroxymethyltransferase: VY86_00875.
* L-Serine => Pyruvate. L-Serine <=> Pyruvate + Ammonia (R00220, EC 4.3.1.17, 4.3.1.19). Catalysed by L-serine dehydratase: VY86_18025; threonine dehydratase: VY86_06695.
* Betaine aldehyde => Betaine. Betaine aldehyde + NAD+ + H2O <=> Betaine + NADH + 2 H+ (R02565, EC 1.2.1.8). Catalysed by betaine-aldehyde dehydrogenase: VY86_20005.
* Betaine aldehyde => Betaine. Betaine aldehyde + NADP+ + H2O <=> Betaine + NADPH + 2 H+ (R02566, EC 1.2.1.8). Catalysed by betaine-aldehyde dehydrogenase: VY86_20005.
* L-Threonine <=> Glycine. L-Threonine <=> Glycine + Acetaldehyde (R00751, EC 4.1.2.48). Catalysed by threonine aldolase: VY86_09070.
* Glycine <=> L-2-Amino-3-oxobutanoic acid. Acetyl-CoA + Glycine <=> CoA + L-2-Amino-3-oxobutanoic acid (R00371, EC 2.3.1.29). Catalysed by glycine C-acetyltransferase: VY86_07745.
* Glycine => Guanidinoacetate. L-Arginine + Glycine <=> L-Ornithine + Guanidinoacetate (R00565, EC 2.1.4.1). Catalysed by glycine amidinotransferase: VY86_08765.
* Glycine <=> L-Allothreonine. L-Allothreonine <=> Glycine + Acetaldehyde (R06171, EC 4.1.2.48). Catalysed by threonine aldolase: VY86_09070.
* L-Allothreonine => L-2-Amino-3-oxobutanoic acid. L-Allothreonine + NADP+ <=> L-2-Amino-3-oxobutanoic acid + NADPH + H+ (R10851, EC 1.1.1.381). Catalysed by 3-hydroxy acid dehydrogenase / malonic semialdehyde reductase: VY86_19925.
* L-Threonine => 2-Oxobutanoate. L-Threonine <=> 2-Oxobutanoate + Ammonia (R00996, EC 4.3.1.19). Catalysed by threonine dehydratase: VY86_06695.
* L-Threonine => L-2-Amino-3-oxobutanoic acid. L-Threonine + NAD+ <=> L-2-Amino-3-oxobutanoic acid + NADH + H+ (R01465, EC 1.1.1.103). Catalysed by threonine 3-dehydrogenase: tdh (VY86_07740).
* D-Serine <=> Pyruvate. D-Serine <=> Pyruvate + Ammonia (R00221, EC 4.3.1.18). Catalysed by D-serine dehydratase: VY86_21130.
* L-Serine => L-Cysteine. L-Serine + Hydrogen sulfide <=> L-Cysteine + H2O (R00891, EC 4.2.1.22). Catalysed by cystathionine beta-synthase: VY86_05290.
* L-Serine => Phosphatidylserine. CDP-diacylglycerol + L-Serine <=> CMP + Phosphatidylserine (R01800, EC 2.7.8.8). Catalysed by CDP-diacylglycerol---serine O-phosphatidyltransferase: pssA (VY86_01455); CDP-diacylglycerol---serine O-phosphatidyltransferase: VY86_10475.
* L-Serine => L-Tryptophan. L-Serine + Indoleglycerol phosphate <=> L-Tryptophan + D-Glyceraldehyde 3-phosphate + H2O (R02722, EC 4.2.1.20). Catalysed by tryptophan synthase alpha chain: VY86_19055; tryptophan synthase beta chain: VY86_19060.
* D-Glycerate <=> Hydroxypyruvate. D-Glycerate + NAD+ <=> Hydroxypyruvate + NADH + H+ (R01388, EC 1.1.1.81). Catalysed by glyoxylate/hydroxypyruvate reductase: ghrA (VY86_20555).
* D-Glycerate <=> Hydroxypyruvate. D-Glycerate + NADP+ <=> Hydroxypyruvate + NADPH + H+ (R01392, EC 1.1.1.79, 1.1.1.81). Catalysed by glyoxylate/hydroxypyruvate reductase: ghrA.
* D-Glycerate => 2-Phospho-D-glycerate. D-Glycerate + ATP <=> 2-Phospho-D-glycerate + ADP (R08572, EC 2.7.1.165). Catalysed by glycerate 2-kinase: VY86_12960.
* 2-Phospho-D-glycerate <=> 3-Phospho-D-glycerate (R01518, EC 5.4.2.11). Catalysed by 2,3-bisphosphoglycerate-dependent phosphoglycerate mutase: gpmA (VY86_14315); 2,3-bisphosphoglycerate-dependent phosphoglycerate mutase: VY86_05345.

This pathway is Glycine, serine and threonine metabolism - Photorhabdus thracensis.
KEGG pathway ptt00260
Class: Metabolism > Amino acid metabolism

Modules complete in this genome
* Serine biosynthesis, glycerate-3P => serine (M00020)
* Cysteine biosynthesis, homocysteine + serine => cysteine (M00338)
* Threonine biosynthesis, aspartate => homoserine => threonine (M00018)
* Glycine cleavage system (M00621)
